Organism: Rattus norvegicus (translated from human by orthology)

Regulation collected from pathway and interaction resources:
1. Binding partners, no direction known: A0A8I5ZJI4 [HINT, HPRD, HuRI, IntAct, SPIKE; PMID 33961781, 16189514, 32296183]; A0A8I5ZXB3 [HINT, HPRD, HuRI, IntAct, SPIKE; PMID 33961781, 16189514, 32296183]; A0A8I6GK28 [HINT, HPRD, HuRI, IntAct, SPIKE; PMID 33961781, 16189514, 32296183]; Cyc1 [HINT, IntAct; PMID 28844695, 33961781, 28514442]; D3ZS82 [HINT, HPRD, HuRI, IntAct, SPIKE; PMID 33961781, 16189514, 32296183]; Magea10-ps5 [HINT, HPRD, HuRI, IntAct, SPIKE; PMID 33961781, 16189514, 32296183]; Magea4 [HINT, HPRD, HuRI, IntAct, SPIKE; PMID 33961781, 16189514, 32296183]

Target: F7FFF0
Identifier: F7FFF0